Short-chain dehydrogenase/reductase 3 (DHRS3, UniProt Q3MHX2)

Organism: Bos taurus
EC: 1.1.1.300

Function:
Catalyzes the reduction of all-trans-retinal to all-trans-retinol in the presence of NADPH.

Reactions catalysed:
11-cis-Retinaldehyde + NADP => Retinal + NADPH